EMBL GEMs Legionella rubrilucens WA 270A C2: Transport, Outer Membrane Porin
Organism: Legionella rubrilucens WA 270A C2
68 reactions and 2 genes.
The model file names no subsystems; reactions are grouped by the subsystem or pathway that their identifiers have in BiGG, VMH, KEGG or MetaCyc, so a group may be only a fragment of its pathway.

1. Acetate transport via diffusion (extracellular to periplasm)
   Acetate [extracellular space] <=> Acetate [periplasm]
   Genes: WP_065235749.1

2. Adenine transport via diffusion (extracellular to periplasm)
   Adenine [extracellular space] <=> Adenine [periplasm]

3. D-alanyl-D-alanine (DalaDala) transport via diffusion (extracellular to periplasm)
   D-Alanyl-D-alanine [extracellular space] <=> D-Alanyl-D-alanine [periplasm]

4. GlcNAc-anhMurNAc transport via diffusion (extracellular to periplasm)
   N-Acetyl-D-glucosamine(anhydrous)N-Acetylmuramic acid [extracellular space] <=> N-Acetyl-D-glucosamine(anhydrous)N-Acetylmuramic acid [periplasm]

5. L-asparagine transport via diffusion (extracellular to periplasm)
   L-Asparagine [extracellular space] <=> L-Asparagine [periplasm]

6. Arsenite transport via diffusion (extracellular to periplasm)
   Arsenite [extracellular space] <=> Arsenite [periplasm]

7. Butyrate transport via diffusion (extracellular to periplasm)
   Butyrate (n-C4:0) [extracellular space] <=> Butyrate (n-C4:0) [periplasm]
   Genes: WP_065235749.1

8. Calcium (Ca+2) transport via diffusion (extracellular to periplasm), EC 3.6.3.8
   Calcium [extracellular space] <=> Calcium [periplasm]
   Genes: WP_065235749.1

9. Cadmium (Cd+2) transport via diffusion (extracellular to periplasm)
   Cadmium [extracellular space] <=> Cadmium [periplasm]
   Genes: WP_065235749.1

10. Chloride (Cl-1) transport via diffusion (extracellular to periplasm)
   Chloride [extracellular space] <=> Chloride [periplasm]
   Genes: WP_065235749.1

11. CO2 transport via diffusion (extracellular to periplasm)
   CO2 [extracellular space] <=> CO2 [periplasm]
   Genes: WP_065235749.1

12. Cobalt (Co+2) transport via diffusion (extracellular to periplasm)
   Co2+ [extracellular space] <=> Co2+ [periplasm]
   Genes: WP_065235749.1

13. Copper (Cu+2) transport via diffusion (extracellular to periplasm)
   Cu2+ [extracellular space] <=> Cu2+ [periplasm]
   Genes: WP_065235749.1

14. Copper (Cu+1) transport via diffusion (extracellular to periplasm)
   Cu+ [extracellular space] <=> Cu+ [periplasm]
   Genes: WP_065235749.1

15. L-cysteine transport via diffusion (extracellular to periplasm)
   L-Cysteine [extracellular space] <=> L-Cysteine [periplasm]

16. Decanoate transport via diffusion (extracellular to periplasm)
   Decanoate (n-C10:0) [extracellular space] <=> Decanoate (n-C10:0) [periplasm]

17. Ethanol transport via diffusion (extracellular to periplasm)
   Ethanol [extracellular space] <=> Ethanol [periplasm]
   Genes: WP_065235749.1

18. Formaldehyde transport via diffusion (extracellular to periplasm)
   Formaldehyde [extracellular space] <=> Formaldehyde [periplasm]

19. Iron (II) transport via diffusion (extracellular to periplasm)
   Fe2+ [extracellular space] <=> Fe2+ [periplasm]
   Genes: WP_065235749.1

20. Iron (III) transport via diffusion (extracellular to periplasm)
   Fe3+ [extracellular space] <=> Fe3+ [periplasm]
   Genes: WP_065235749.1

21. Formate transport via diffusion (extracellular to periplasm)
   Formate [extracellular space] <=> Formate [periplasm]
   Genes: WP_065235749.1

22. Fumarate transport via diffusion (extracellular to periplasm)
   Fumarate [extracellular space] <=> Fumarate [periplasm]

23. Glycero-3-phosphocholine transport via diffusion (extracellular to periplasm)
   Sn-Glycero-3-phosphocholine [extracellular space] <=> Sn-Glycero-3-phosphocholine [periplasm]

24. Glycero-3-phosphoethanolamine transport via diffusion (extracellular to periplasm)
   Sn-Glycero-3-phosphoethanolamine [extracellular space] <=> Sn-Glycero-3-phosphoethanolamine [periplasm]

25. Glycero-3-phospho-1-inositol transport via diffusion (extracellular to periplasm)
   Sn-Glycero-3-phospho-1-inositol [extracellular space] <=> Sn-Glycero-3-phospho-1-inositol [periplasm]

26. Glycerophosphserine transport via diffusion (extracellular to periplasm)
   Glycerophosphoserine [extracellular space] <=> Glycerophosphoserine [periplasm]

27. D-galactose transport via diffusion (extracellular to periplasm)
   D-Galactose [extracellular space] <=> D-Galactose [periplasm]

28. Glucose transport via diffusion (extracellular to periplasm)
   D-Glucose [extracellular space] <=> D-Glucose [periplasm]

29. D-glucuronat transport via diffusion (extracellular to periplasm)
   D-Glucuronate [extracellular space] <=> D-Glucuronate [periplasm]
   Genes: WP_065235749.1

30. L-glutamine transport via diffusion (extracellular to periplasm)
   L-Glutamine [extracellular space] <=> L-Glutamine [periplasm]

31. L-glutamate transport via diffusion (extracellular to periplasm)
   L-Glutamate [extracellular space] <=> L-Glutamate [periplasm]

32. Glycerol-2-phosphate transport via diffusion (extracellular to periplasm)
   Glycerol 2-phosphate [extracellular space] <=> Glycerol 2-phosphate [periplasm]

33. D-glycerate transport via diffusion (extracellular to periplasm)
   (R)-Glycerate [extracellular space] <=> (R)-Glycerate [periplasm]

34. Glycerol transport via diffusion (extracellular to periplasm)
   Glycerol [extracellular space] <=> Glycerol [periplasm]
   Genes: WP_065235749.1

35. Glutathione transport via diffusion (extracellular to periplasm)
   Reduced glutathione [extracellular space] <=> Reduced glutathione [periplasm]

36. H2O transport via diffusion (extracellular to periplasm)
   H2O [extracellular space] <=> H2O [periplasm]
   Genes: WP_058532545.1 or WP_065235749.1 (can also be spontaneous)

37. Hydrogen transport via diffusion (extracellular to periplasm)
   H2 [extracellular space] <=> H2 [periplasm]
   Genes: WP_065235749.1

38. Proton transport via diffusion (extracellular to periplasm)
   H+ [extracellular space] <=> H+ [periplasm]
   Genes: WP_065235749.1

39. Hexanoate transport via diffusion (extracellular to periplasm)
   Hexanoate (n-C6:0) [extracellular space] <=> Hexanoate (n-C6:0) [periplasm]

40. Hypoxanthine transport via diffusion (extracellular to periplasm)
   Hypoxanthine [extracellular space] <=> Hypoxanthine [periplasm]
   Genes: WP_065235749.1

41. L-isoleucine transport via diffusion (extracellular to periplasm)
   L-Isoleucine [extracellular space] <=> L-Isoleucine [periplasm]
   Genes: WP_065235749.1

42. Indole transport via diffusion (extracellular to periplasm)
   Indole [extracellular space] <=> Indole [periplasm]

43. Potassium transport via diffusion (extracellular to periplasm)
   Potassium [extracellular space] <=> Potassium [periplasm]
   Genes: WP_065235749.1

44. L-leucine transport via diffusion (extracellular to periplasm)
   L-Leucine [extracellular space] <=> L-Leucine [periplasm]
   Genes: WP_065235749.1

45. L-lysine transport via diffusion (extracellular to periplasm)
   L-Lysine [extracellular space] <=> L-Lysine [periplasm]
   Genes: WP_065235749.1

46. D-Malate transport via diffusion (extracellular to periplasm)
   D-Malate [extracellular space] <=> D-Malate [periplasm]

47. Malate transport via diffusion (extracellular to periplasm)
   L-Malate [extracellular space] <=> L-Malate [periplasm]

48. Methanol transport via diffusion (extracellular to periplasm)
   Methanol [extracellular space] <=> Methanol [periplasm]
   Genes: WP_065235749.1

49. Magnesium (Mg+2) transport via diffusion (extracellular to periplasm)
   Magnesium [extracellular space] <=> Magnesium [periplasm]
   Genes: WP_065235749.1

50. Manganese (Mn+2) transport via diffusion (extracellular to periplasm)
   Mn2+ [extracellular space] <=> Mn2+ [periplasm]
   Genes: WP_065235749.1

51. Nitrious oxide transport via diffusion (extracellular to periplasm)
   Nitrous oxide [extracellular space] <=> Nitrous oxide [periplasm]

52. Sodium transport via diffusion (extracellular to periplasm)
   Sodium [extracellular space] <=> Sodium [periplasm]
   Genes: WP_065235749.1

53. Ammonia transport via diffusion (extracellular to periplasm)
   Ammonium [extracellular space] <=> Ammonium [periplasm]
   Genes: WP_065235749.1 (can also be spontaneous)

54. Nickel transport via diffusion (extracellular to periplasm)
   Nickel [extracellular space] <=> Nickel [periplasm]
   Genes: WP_065235749.1

55. Nitrite transport via diffusion (extracellular to periplasm)
   Nitrite [extracellular space] <=> Nitrite [periplasm]
   Genes: WP_065235749.1

56. Nitrate transport via diffusion (extracellular to periplasm)
   Nitrate [extracellular space] <=> Nitrate [periplasm]
   Genes: WP_065235749.1

57. Oxaloacetate transport via diffusion extracellular to periplasm, EC 5.3.2.2
   Oxaloacetate [extracellular space] <=> Oxaloacetate [periplasm]

58. Octanoate transport via diffusion (extracellular to periplasm)
   Octanoate (n-C8:0) [extracellular space] <=> Octanoate (n-C8:0) [periplasm]

59. Orotate transport via diffusion (extracellular to periplasm)
   Orotate [extracellular space] <=> Orotate [periplasm]

60. Phosphate transport via diffusion (extracellular to periplasm)
   Phosphate [extracellular space] <=> Phosphate [periplasm]
   Genes: WP_065235749.1

61. Propionate transport via diffusion
   Propionate (n-C3:0) [extracellular space] <=> Propionate (n-C3:0) [periplasm]
   Genes: WP_065235749.1

62. L-Prolinylglycine transport via diffusion (extracellular to periplasm)
   L-Prolinylglycine [extracellular space] <=> L-Prolinylglycine [periplasm]

63. L-proline transport via diffusion (extracellular to periplasm)
   L-Proline [extracellular space] <=> L-Proline [periplasm]

64. Pyruvate transport via diffusion (extracellular to periplasm)
   Pyruvate [extracellular space] <=> Pyruvate [periplasm]
   Genes: WP_065235749.1

65. Sulfate transport via diffusion (extracellular to periplasm)
   Sulfate [extracellular space] <=> Sulfate [periplasm]
   Genes: WP_065235749.1

66. Tartrate transport via diffusion (extracellular to periplasm)
   L-tartrate [extracellular space] <=> L-tartrate [periplasm]

67. L-valine transport via diffusion (extracellular to periplasm)
   L-Valine [extracellular space] <=> L-Valine [periplasm]
   Genes: WP_065235749.1

68. Zinc (Zn+2) transport via diffusion (extracellular to periplasm)
   Zinc [extracellular space] <=> Zinc [periplasm]
   Genes: WP_065235749.1

Genes: WP_065235749.1, WP_058532545.1